Organism: Daejeonella rubra. Proteins placed by automatic annotation (unreviewed entries).

Sub-pathway: protoheme from protoporphyrin-IX
Step 1 of 1: protoporphyrin ferrochelatase (EC 4.98.1.1); coproporphyrin ferrochelatase (EC 4.99.1.9). Genes: hemH (SAMN05421813_11119, A0A1G9ST81)
  heme b + 2 H(+) = protoporphyrin IX + Fe(2+) [RHEA:22584]
  Fe-coproporphyrin III + 2 H(+) = coproporphyrin III + Fe(2+) [RHEA:49572]

Pathway: protoheme biosynthesis (porphyrin-containing compound metabolism) in Daejeonella rubra.
